Non-homologous end-joining - Bombus bifarius (two-form bumblebee)
KEGG pathway bbif03450
Organism: Bombus bifarius (two-form bumblebee) (Eukaryotes > Animals > Insects > Hymenoptera)
Projected from a reference pathway through KEGG orthologs, so not all of it need apply to this organism.
Class: Genetic Information Processing > Replication and repair

[Genes]
  Fen1 (117210547): flap endonuclease-1 [K04799; EC 3.1.-.-]
  117214816: DNA-dependent protein kinase catalytic subunit-like [K06642; EC 2.7.11.1]
  DNAlig4 (117205415): DNA ligase 4 [K10777; EC 6.5.1.1]
  mre11 (117207381): double-strand break repair protein MRE11 [K10865]
  rad50 (117204799): DNA repair protein RAD50 [K10866; EC 3.6.-.-]
  117212480: ATP-dependent DNA helicase 2 subunit 1 [K10884]
  117211930: ATP-dependent DNA helicase 2 subunit 2 [K10885]
  117207762: DNA-repair protein XRCC4 [K10886]
  117206468: non-homologous end-joining factor 1 [K10980]
